One subsystem of EMBL GEMs Catenovulum agarivorans YM01, a genome-scale metabolic model of Catenovulum agarivorans YM01: 5 reactions and 8 genes.
The model file names no subsystems; reactions are grouped by the subsystem or pathway that their identifiers have in BiGG, VMH, KEGG or MetaCyc, so a group may be only a fragment of its pathway.

reaction | equation | compartment | EC | gene rule | PMID
Malic enzyme (NAD) | L-Malate + Nicotinamide adenine dinucleotide -> CO2 + Nicotinamide adenine dinucleotide - reduced + Pyruvate | cytosol | 1.1.1.39 | WP_016954049.1 | -
Inorganic diphosphatase | H2O + Diphosphate -> H+ + 2 Phosphate | cytosol | 3.6.1.1 | WP_016955116.1 or WP_016956104.1 or WP_016957217.1 or WP_016957343.1 or WP_016957905.1 | -
Inorganic triphosphatase | H2O + Inorganic triphosphate -> H+ + Phosphate + Diphosphate | cytosol | 3.6.1.25 | WP_016956104.1 or WP_016957217.1 or WP_016957343.1 or WP_016957905.1 | -
Phosphoenolpyruvate carboxylase | CO2 + H2O + Phosphoenolpyruvate -> H+ + Oxaloacetate + Phosphate | cytosol | 4.1.1.31 | WP_016957970.1 | -
Phosphoenolpyruvate carboxykinase | ATP + Oxaloacetate -> ADP + CO2 + Phosphoenolpyruvate | cytosol | 4.1.1.49 | WP_016957322.1 | -

Subsystem: Anaplerotic Reactions